Gut microbiome atlas model msp_0926: Galactose metabolism
Organism: unclassified Dialister (metagenomic species pangenome msp_0926)
16 reactions.
The model file names no subsystems; reactions are grouped by the subsystem or pathway that their identifiers have in BiGG, VMH, KEGG or MetaCyc, so a group may be only a fragment of its pathway.

1. UDPglucose 4-epimerase, EC 5.1.3.2
   UDP-glucose ⇌ UDP-galactose  (cytosol)

2. UDP-D-galactopyranose furanomutase, EC 5.4.99.9
   UDP-galactose ⇌ UDP-D-galacto-1,4-furanose  (cytosol)

3. UDPglucose:alpha-D-galactose-1-phosphate uridylyltransferase, EC 2.7.7.12
   UDP-glucose + D-Galactose 1-phosphate ⇌ UDP-galactose + Glucose-1-phosphate  (cytosol)

4. Galactosylglycerol galactohydrolase, EC 3.2.1.22
   H2O + Galactosylglycerol → Glycerol + Galactose  (cytosol)

5. 1-alpha-D-Galactosyl-myo-inositol galactohydrolase, EC 3.2.1.22
   H2O + Galactinol → Galactose + L-Inositol  (cytosol)

6. Epimelibiose galactohydrolase, EC 3.2.1.22
   H2O + Epimelibiose → Galactose + D-Mannose  (cytosol)

7. Melibiitol galactohydrolase, EC 3.2.1.22
   H2O + Melibiitol → Galactose + Sorbitol  (cytosol)

8. D-Galactose 6-phosphate ketol-isomerase, EC 5.3.1.26
   6-Phospho-D-galactose ⇌ D-Tagatose 6-phosphate  (cytosol)

9. ATP:D-tagatose-6-phosphate 1-phosphotransferase, EC 2.7.1.11, 2.7.1.144, 2.7.1.145, 2.7.1.56
   ATP + D-Tagatose 6-phosphate → ADP + D-Tagatose 1,6-biphosphate  (cytosol)

10. ITP:D-Tagatose 6-phosphate 1-phosphotransferase, EC 2.7.1.11
   ITP + D-Tagatose 6-phosphate ⇌ IDP + D-Tagatose 1,6-biphosphate  (cytosol)

11. CTP:D-Tagatose 6-phosphate 1-phosphotransferase, EC 2.7.1.11
   CTP + D-Tagatose 6-phosphate → CDP + D-Tagatose 1,6-biphosphate  (cytosol)

12. UTP:D-Tagatose 6-phosphate 1-phosphotransferase, EC 2.7.1.11
   UTP + D-Tagatose 6-phosphate → UDP + D-Tagatose 1,6-biphosphate  (cytosol)

13. a-galactosidase (stachyose), EC 3.2.1.22
   H2O + Stachyose → Galactose + Melitose  (cytosol)

14. Raffinose galactohydrolase, EC 3.2.1.22
   H2O + Melitose → Sucrose + Galactose  (cytosol)

15. rxn03838, EC 3.2.1.22
   H2O + Manninotriose → Galactose + Melibiose  (cytosol)

16. alpha-D-Glucoside glucohydrolase, EC 3.2.1.20, 3.2.1.22
   H2O + Melibiose → D-Glucose + Galactose  (cytosol)